Organism: Acer truncatum
Source: MapMan bin assignment (PLAZA 5.0)

Genes assigned to this bin (3):
- Atru.chr5.48
- Atru.chr5.79
- Atru.chr9.1135

MapMan bin: Cellular respiration > oxidative phosphorylation > ATP synthase complex > peripheral MF1 subcomplex > subunit delta_
Identifier: 2.4.6.2.5
Parent bin: Cellular respiration > oxidative phosphorylation > ATP synthase complex > peripheral MF1 subcomplex
